Selenocysteinyl-tRNA(Sec) biosynthesis in Oribacterium sinus F0268

Class: Aminoacyl-tRNA biosynthesis. Proteins placed by automatic annotation (unreviewed entries).

Sub-pathway: selenocysteinyl-tRNA(Sec) from L-seryl-tRNA(Sec) (bacterial route)
Step 1 of 1: L-seryl-tRNA(Sec) selenium transferase (EC 2.9.1.1). Genes: selA (HMPREF6123_2413, C2L0Z4)
  L-seryl-tRNA(Sec) + selenophosphate + H(+) = L-selenocysteinyl-tRNA(Sec) + phosphate [RHEA:22728]
